Organism: Rhodococcus spelaei. Proteins placed by automatic annotation (unreviewed entries).

Other members. Genes: FK531_19340 (A0A541B127), FK531_14655 (A0A541B7M6), FK531_13480 (A0A541B8Y9), FK531_13580 (A0A541B900), FK531_03820 (A0A541BS67)

Pathway: mycobactin biosynthesis (siderophore biosynthesis) in Rhodococcus spelaei.
